Organism: Brenneria salicis ATCC 15712 = DSM 30166. Proteins placed by automatic annotation (unreviewed entries).

Sub-pathway: cob(II)yrinate a,c-diamide from sirohydrochlorin (anaerobic route)
Step 6 of 10: cobalt-precorrin-5B (C(1))-methyltransferase (EC 2.1.1.195). Genes: cbiD (DES54_12714, A0A366I1P3)
  Co-precorrin-5B + S-adenosyl-L-methionine = Co-precorrin-6A + S-adenosyl-L-homocysteine [RHEA:26285]
Step 10 of 10: cobyrinate a,c-diamide synthase (glutamine-hydrolyzing) (EC 6.3.5.11). Genes: cbiA (DES54_12717, A0A366I2D7)
  cob(II)yrinate + 2 L-glutamine + 2 ATP + 2 H2O = cob(II)yrinate a,c diamide + 2 L-glutamate + 2 ADP + 2 phosphate + 2 H(+) [RHEA:26289]

Sub-pathway: adenosylcobalamin from cob(II)yrinate a,c-diamide
Step 2 of 7: corrinoid adenosyltransferase (EC 2.5.1.17). Genes: DES54_12322 (A0A366I2J2)
  2 cob(II)yrinate a,c diamide + reduced [electron-transfer flavoprotein] + 2 ATP = 2 adenosylcob(III)yrinate a,c-diamide + 2 triphosphate + oxidized [electron-transfer flavoprotein] + 3 H(+) [RHEA:11528]
  2 cob(II)alamin + reduced [electron-transfer flavoprotein] + 2 ATP = 2 adenosylcob(III)alamin + 2 triphosphate + oxidized [electron-transfer flavoprotein] + 3 H(+) [RHEA:28671]
Step 5 of 7: adenosylcobinamide-phosphate guanylyltransferase (EC 2.7.7.62); adenosylcobinamide kinase (EC 2.7.1.156). Genes: DES54_1274 (A0A366I1N0)
  adenosylcob(III)inamide phosphate + GTP + H(+) = adenosylcob(III)inamide-GDP + diphosphate [RHEA:22712]
  adenosylcob(III)inamide + ATP = adenosylcob(III)inamide phosphate + ADP + H(+) [RHEA:15769]
  adenosylcob(III)inamide + GTP = adenosylcob(III)inamide phosphate + GDP + H(+) [RHEA:15765]
Step 7 of 7: adenosylcobinamide-GDP ribazoletransferase (EC 2.7.8.26). Genes: cobS (DES54_1273, A0A366I182)
  alpha-ribazole + adenosylcob(III)inamide-GDP = adenosylcob(III)alamin + GMP + H(+) [RHEA:16049]
  alpha-ribazole 5'-phosphate + adenosylcob(III)inamide-GDP = adenosylcob(III)alamin 5'-phosphate + GMP + H(+) [RHEA:23560]

Sub-pathway: precorrin-2 from uroporphyrinogen III
Step 1 of 1: uroporphyrinogen-III C-methyltransferase (EC 2.1.1.107); precorrin-2 dehydrogenase (EC 1.3.1.76); sirohydrochlorin ferrochelatase (EC 4.99.1.4). Genes: cysG (DES54_13219, A0A366I196), cysG (DES54_12524, A0A366I1L1)
  uroporphyrinogen III + 2 S-adenosyl-L-methionine = precorrin-2 + 2 S-adenosyl-L-homocysteine + H(+) [RHEA:32459]
  precorrin-2 + NAD(+) = sirohydrochlorin + NADH + 2 H(+) [RHEA:15613]
  siroheme + 2 H(+) = sirohydrochlorin + Fe(2+) [RHEA:24360]

Not placed at a step:
Member: threonine-phosphate decarboxylase (EC 4.1.1.81). Genes: DES54_12722 (A0A366I3B5)
  O-phospho-L-threonine + H(+) = (R)-1-aminopropan-2-yl phosphate + CO2 [RHEA:11492]
Other members. Genes: DES54_1278 (A0A366I151), DES54_1279 (A0A366I152), DES54_12713 (A0A366I192), DES54_1276 (A0A366I2W6), cobD (DES54_12716, A0A366I2X6), DES54_12711 (A0A366I3A6), DES54_12712 (A0A366I3I7), cobQ (DES54_1275, A0A366I3T9), DES54_12715 (A0A366I3U9)

Pathway: adenosylcobalamin biosynthesis (cofactor biosynthesis) in Brenneria salicis ATCC 15712 = DSM 30166.
